MapMan bin: Cell cycle organisation > DNA replication > elongation
Species: Helianthus annuus
Database: MapMan bin assignment (PLAZA 5.0)
Identifier: 13.2.3
Parent bin: Cell cycle organisation > DNA replication
Child terms with annotated genes: Cell cycle organisation > DNA replication > elongation > DNA polymerase alpha complex (6); Cell cycle organisation > DNA replication > elongation > DNA polymerase delta complex (4); Cell cycle organisation > DNA replication > elongation > DNA polymerase epsilon complex (8); Cell cycle organisation > DNA replication > elongation > DNA-tracking platform (10); Cell cycle organisation > DNA replication > elongation > single-stranded-DNA binding RPA complex (10)

Cell cycle organisation > DNA replication > elongation > DNA polymerase alpha complex (6):
- HanXRQChr05g0138501
- HanXRQChr06g0174981
- HanXRQChr06g0184201
- HanXRQChr12g0354651
- HanXRQChr12g0357271
- HanXRQChr14g0449061

Cell cycle organisation > DNA replication > elongation > DNA polymerase delta complex (4):
- HanXRQChr12g0380541
- HanXRQChr17g0540921
- HanXRQChr13g0390871
- HanXRQChr15g0495181

Cell cycle organisation > DNA replication > elongation > DNA polymerase epsilon complex (8):
- HanXRQChr05g0129721
- HanXRQChr05g0129731
- HanXRQChr05g0145141
- HanXRQChr09g0249471
- HanXRQChr09g0249481
- HanXRQChr11g0338971
- HanXRQChr11g0338981
- HanXRQChr14g0438101

Cell cycle organisation > DNA replication > elongation > DNA-tracking platform (10):
HanXRQChr01g0011001, HanXRQChr05g0135561, HanXRQChr06g0165451, HanXRQChr07g0196281, HanXRQChr08g0222181, HanXRQChr11g0326191, HanXRQChr12g0369341, HanXRQChr14g0453631, HanXRQChr16g0525891, HanXRQChr17g0541081

Cell cycle organisation > DNA replication > elongation > single-stranded-DNA binding RPA complex (10):
HanXRQChr17g0539191 HanXRQChr11g0327551 HanXRQChr12g0365421 HanXRQChr05g0141981 HanXRQChr10g0319611 HanXRQChr03g0081181 HanXRQChr05g0142001 HanXRQChr02g0044771 HanXRQChr01g0020741 HanXRQChr16g0517661
